One subsystem of Aeromonas_bestiarum_S27_bc27_testmultiplegenomes (TheMEMOLab/SalmonMicrobialGenomeAtlas_SMGA), a genome-scale metabolic model of Aeromonas bestiarum: 4 reactions and 8 genes.
The model file names no subsystems; reactions are grouped by the subsystem or pathway that their identifiers have in BiGG, VMH, KEGG or MetaCyc, so a group may be only a fragment of its pathway.

1. ATP glycerol 3 phosphotransferase, EC 2.7.1.30
   ATP + Glycerol => H+ + ADP + Glycerol 3-phosphate  (cytosol)
   Genes: Aeromonas_bestiarum_S27_bc27__testmultiplegenomes.RAST.CDS.13

2. glycerol NAD plus 2 oxidoreductase, EC 1.1.1.6
   NAD+ + Glycerol <=> H+ + NADH + Dihydroxyacetone  (cytosol)
   Genes: Aeromonas_bestiarum_S27_bc27__testmultiplegenomes.RAST.CDS.3417

3. Glycerol NAD plus oxidoreductase, EC 1.1.1.-, 1.1.1.1, 1.1.1.21
   NAD+ + Glycerol <=> H+ + NADH + D-Glyceraldehyde  (cytosol)
   Genes: Aeromonas_bestiarum_S27_bc27__testmultiplegenomes.RAST.CDS.1594 or Aeromonas_bestiarum_S27_bc27__testmultiplegenomes.RAST.CDS.1123 or Aeromonas_bestiarum_S27_bc27__testmultiplegenomes.RAST.CDS.2047

4. D Glyceraldehyde NAD plus oxidoreductase, EC 1.2.1.3
   H2O + NAD+ + D-Glyceraldehyde => 2 H+ + NADH + glyc_R  (cytosol)
   Genes: Aeromonas_bestiarum_S27_bc27__testmultiplegenomes.RAST.CDS.1817 or Aeromonas_bestiarum_S27_bc27__testmultiplegenomes.RAST.CDS.2940 or Aeromonas_bestiarum_S27_bc27__testmultiplegenomes.RAST.CDS.4575

Subsystem: Glycerolipid metabolism